Organism: Miscanthus sinensis
Source: MapMan bin assignment (PLAZA 5.0)

Genes assigned to this bin (17):
Misin01G146500, Misin01G146800, Misin02G117100, Misin03G139800, Misin03G195000, Misin04G149100, Misin04G215800, Misin05G039500, Misin05G277900, Misin06G033800, Misin06G268200, Misin07G201000, Misin12G266700, Misin13G199100, Misin14G168600, Misin16G252200, Misin17G265100

MapMan bin: Protein homeostasis > ubiquitin-proteasome system > N-degron pathways > Arg/N-degron pathway > N-terminal modification > cysteine oxidase (PCO)
Identifier: 19.2.1.2.1.1
Parent bin: Protein homeostasis > ubiquitin-proteasome system > N-degron pathways > Arg/N-degron pathway > N-terminal modification
